One subsystem of AGORA2 Borkfalkia ceftriaxoniphila HDS1380, a genome-scale metabolic model of Borkfalkia ceftriaxoniphila HDS1380, version 2.01: 6 reactions and 7 genes.

reaction | equation | compartment | EC | gene rule | PMID
fumarate reductase | Fumarate + Menaquinol 8 -> Menaquinone 8 + Succinate | cytosol | 1.3.99.1 | - | -
fumarate reductase | 2-Demethylmenaquinol 8 + Fumarate -> 2-Demethylmenaquinone 8 + Succinate | cytosol | 1.3.99.1 | - | -
fumarate reductase | Fumarate + Ubiquinol-8 -> Ubiquinone-8 + Succinate | cytosol | 1.3.99.1 | - | -
Fumarase | Fumarate + H2O <-> L-malate | cytosol | 4.2.1.2 | Candidatus_Borkfalki_ceftriaxoniphila_HDS1380.RAST.CDS.2213 or Candidatus_Borkfalki_ceftriaxoniphila_HDS1380.RAST.CDS.2214 | -
Oxaloacetate synthase, reversible | Citrate + CoA + H+ <-> Acetyl-CoA + H2O + Oxaloacetate | cytosol | 2.3.3.1, 2.3.3.3, 4.1.3.7 | Candidatus_Borkfalki_ceftriaxoniphila_HDS1380.RAST.CDS.1240 | -
2-oxoglutarate synthase (rev) | CO2 + Reduced ferredoxin + Succinyl-CoA <-> 2-Oxoglutarate + CoA + Oxidized ferredoxin + H+ | cytosol | 1.2.7.3 | Candidatus_Borkfalki_ceftriaxoniphila_HDS1380.RAST.CDS.587 or Candidatus_Borkfalki_ceftriaxoniphila_HDS1380.RAST.CDS.585 or Candidatus_Borkfalki_ceftriaxoniphila_HDS1380.RAST.CDS.586 or Candidatus_Borkfalki_ceftriaxoniphila_HDS1380.RAST.CDS.588 | -

Genes: Candidatus_Borkfalki_ceftriaxoniphila_HDS1380.RAST.CDS.2213, Candidatus_Borkfalki_ceftriaxoniphila_HDS1380.RAST.CDS.2214, Candidatus_Borkfalki_ceftriaxoniphila_HDS1380.RAST.CDS.1240, Candidatus_Borkfalki_ceftriaxoniphila_HDS1380.RAST.CDS.587, Candidatus_Borkfalki_ceftriaxoniphila_HDS1380.RAST.CDS.585, Candidatus_Borkfalki_ceftriaxoniphila_HDS1380.RAST.CDS.586, Candidatus_Borkfalki_ceftriaxoniphila_HDS1380.RAST.CDS.588

Subsystem: Citric acid cycle